Organism: Daucus carota

Inferred computationally, by protein orthology, from the curated rice pathway; names of forms and residue numbers follow that pathway's proteins.

Steps in order:

Reaction 1: Mannokinase
Inputs: Man + ATP
Outputs: Man6P + ADP
Location: cytosol
Catalysed by: LOC108203143, mannokinase activity (EC 2.7.1.7)
Where:
  Man = D-mannopyranose
  Man6P = D-mannopyranose 6-phosphate(2-)
Next: step 2
Leads on, in another pathway, to: Conversion of M6P to M1P; Conversion of F6P to M6P

Reaction 2: mannose-6-phosphate->fructose-6-phosphate
Inputs: Man6P
Outputs: Fru(6)P
Location: cytosol
Where:
  Fru(6)P = beta-D-fructofuranose 6-phosphate(2-)
Follows, from another pathway: Conversion of G6P to F6P

Members (1): LOC108203143

These steps make up the pathway: Mannose degradation
Plant Reactome R-DCA-1119595; GO: mannose catabolic process (GO:0019309)

Parent pathway: Carbohydrate metabolism